Tricarboxylic acid cycle in Leptonychotes weddellii

Class: Carbohydrate metabolism. Proteins placed by automatic annotation (unreviewed entries).

Sub-pathway: isocitrate from oxaloacetate
Step 1 of 2: citrate synthase (unknown stereospecificity) (EC 2.3.3.16); citrate (Si)-synthase (EC 2.3.3.1). Genes: CS (A0A2U3YBH9)
  oxaloacetate + acetyl-CoA + H2O = citrate + CoA + H(+) [RHEA:16845]
Step 2 of 2: aconitate hydratase (EC 4.2.1.3). Genes: ACO2 (A0A2U3Y9Y7)
  citrate = D-threo-isocitrate [RHEA:10336]

Sub-pathway: succinate from succinyl-CoA (ligase route)
Step 1 of 1: succinate--CoA ligase (ADP-forming) (EC 6.2.1.5). Genes: SUCLA2 (A0A2U3Y1K1)
  succinate + ATP + CoA = succinyl-CoA + ADP + phosphate [RHEA:17661]
Step 1 of 1: succinate--CoA ligase (GDP-forming) (EC 6.2.1.4). Genes: SUCLG2 (A0A2U3YT75)
  GTP + succinate + CoA = succinyl-CoA + GDP + phosphate [RHEA:22120]

Sub-pathway: fumarate from succinate (eukaryal route)
Step 1 of 1: succinate dehydrogenase (EC 1.3.5.1). Genes: SDHB (A0A7F8R7W1)
  a quinone + succinate = fumarate + a quinol [RHEA:40523]
  (S)-malate + a quinone = enol-oxaloacetate + a quinol [RHEA:79831]
  (R)-malate + a quinone = enol-oxaloacetate + a quinol [RHEA:79827]
Step 1 of 1: succinate dehydrogenase (EC 1.3.5.1). Genes: LOC102742579 (A0A2U3Z8C5)
  (R)-malate + a quinone = enol-oxaloacetate + a quinol [RHEA:79827]
  (S)-malate + a quinone = enol-oxaloacetate + a quinol [RHEA:79831]
  a ubiquinone + succinate = a ubiquinol + fumarate [RHEA:13713]

Sub-pathway: (S)-malate from fumarate
Step 1 of 1: fumarate hydratase (EC 4.2.1.2). Genes: FH (A0A2U3YSP3)
  (S)-malate = fumarate + H2O [RHEA:12460]
